Pathway: Ribosome - Yersinia rochesterensis
KEGG pathway ykr03010
Organism: Yersinia rochesterensis (Prokaryotes > Bacteria > Enterobacteria > Yersinia)
The steps and any description are KEGG's general ones. This genome's genes are matched to them by orthology.
Class: Genetic Information Processing > Translation

Genes:
* rpsA (CH54_4095): ribosomal protein S1 [K02945]
* rpsB (CH54_3520): ribosomal protein S2 [K02967]
* rpsC (CH54_2247): ribosomal protein S3 [K02982]
* rpsD (CH54_2229): ribosomal protein S4 [K02986]
* rpsE (CH54_2236): ribosomal protein S5 [K02988]
* rpsF (CH54_2025): ribosomal protein S6 [K02990]
* rpsG (CH54_2259): ribosomal protein S7 [K02992]
* CH54_2239: ribosomal S8 family protein [K02994]
* CH54_3030: ribosomal S9/S16 family protein [K02996]
* rpsJ (CH54_2254): ribosomal protein S10 [K02946]
* rpsK (CH54_2230): 30S ribosomal protein S11 [K02948]
* rpsL (CH54_2260): ribosomal protein S12 [K02950]
* rpsM (CH54_2231): 30S ribosomal protein S13 [K02952]
* CH54_2240: ribosomal S14p/S29e family protein [K02954]
* rpsO (CH54_1975): ribosomal protein S15 [K02956]
* rpsP (CH54_1614): ribosomal protein S16 [K02959]
* rpsQ (CH54_2244): 30S ribosomal protein S17 [K02961]
* rpsR (CH54_2023): ribosomal protein S18 [K02963]
* rpsS (CH54_2249): ribosomal protein S19 [K02965]
* rpsT (CH54_1834): ribosomal protein S20 [K02968]
* rpsU (CH54_3104): ribosomal protein S21 [K02970]
* rplA (CH54_2877): ribosomal protein L1 [K02863]
* rplB (CH54_2250): ribosomal protein L2 [K02886]
* rplC (CH54_2253): 50S ribosomal protein L3 [K02906]
* rplD (CH54_2252): 50S ribosomal protein L4 [K02926]
* CH54_2241: ribosomal L5 family protein [K02931]
* rplF (CH54_2238): ribosomal protein L6 [K02933]
* rplL (CH54_2879): ribosomal protein L7/L12 [K02935]
* rplI (CH54_2022): ribosomal protein L9 [K02939]
* CH54_2878: ribosomal L10 family protein [K02864]
* rplK (CH54_2876): ribosomal protein L11 [K02867]
* rplM (CH54_3029): ribosomal protein L13 [K02871]
* rplN (CH54_2243): ribosomal protein L14 [K02874]
* rplO (CH54_2234): ribosomal protein L15 [K02876]
* rplP (CH54_2246): ribosomal protein L16 [K02878]
* rplQ (CH54_2227): ribosomal protein L17 [K02879]
* rplR (CH54_2237): ribosomal protein L18 [K02881]
* rplS (CH54_1611): ribosomal protein L19 [K02884]
* rplT (CH54_255): ribosomal protein L20 [K02887]
* rplU (CH54_1996): ribosomal protein L21 [K02888]
* rplV (CH54_2248): ribosomal protein L22 [K02890]
* CH54_2251: ribosomal L23 family protein [K02892]
* rplX (CH54_2242): ribosomal protein L24 [K02895]
* CH54_3991: ribosomal L25p family protein [K02897]
* rpmA (CH54_1995): ribosomal protein L27 [K02899]
* rpmB (CH54_2646): ribosomal protein L28 [K02902]
* rpmC (CH54_2245): ribosomal protein L29 [K02904]
* rpmD (CH54_2235): ribosomal protein L30 [K02907]
* rpmE (CH54_2690): ribosomal protein L31 [K02909]
* rpmE (CH54_3713): ribosomal protein L31 [K02909]
* rpmF (CH54_74): ribosomal protein L32 [K02911]
* rpmG (CH54_2647): ribosomal protein L33 [K02913]
* rpmH (CH54_2497): ribosomal protein L34 [K02914]
* rpmI (CH54_254): ribosomal protein L35 [K02916]
* rpmJ (CH54_3712): ribosomal protein L36 [K02919]
* rpmJ (CH54_2232): ribosomal protein L36 [K02919]
* CH54_2211: 16S ribosomal RNA [K01977]
* CH54_2551: 16S ribosomal RNA [K01977]
* CH54_2717: 16S ribosomal RNA [K01977]
* CH54_2898: 16S ribosomal RNA [K01977]
* CH54_2858: 16S ribosomal RNA [K01977]
* CH54_1599: 16S ribosomal RNA [K01977]
* CH54_3555: 16S ribosomal RNA [K01977]
* CH54_2208: 23S ribosomal RNA [K01980]
* CH54_1597: 23S ribosomal RNA [K01980]
* CH54_3558: 23S ribosomal RNA [K01980]
* CH54_2860: 23S ribosomal RNA [K01980]
* CH54_2720: 23S ribosomal RNA [K01980]
* CH54_2553: 23S ribosomal RNA [K01980]
* CH54_2900: 23S ribosomal RNA [K01980]
* CH54_2554: 5S ribosomal RNA [K01985]
* CH54_2861: 5S ribosomal RNA [K01985]
* CH54_2901: 5S ribosomal RNA [K01985]
* CH54_2721: 5S ribosomal RNA [K01985]
* CH54_3559: 5S ribosomal RNA [K01985]
* CH54_1596: 5S ribosomal RNA [K01985]
* CH54_2207: 5S ribosomal RNA [K01985]
* CH54_2903: 5S ribosomal RNA [K01985]
